Glycolysis in Flavobacterium beibuense

Class: Carbohydrate degradation. Proteins placed by automatic annotation (unreviewed entries).

Sub-pathway: D-glyceraldehyde 3-phosphate and glycerone phosphate from D-glucose
Step 2 of 4: glucose-6-phosphate isomerase (EC 5.3.1.9). Genes: pgi (NU09_2876, A0A444W6W0)
  alpha-D-glucose 6-phosphate = beta-D-fructose 6-phosphate [RHEA:11816]
Step 3 of 4: 6-phosphofructokinase (EC 2.7.1.11). Genes: NU09_2287 (A0A444W9C5)
  beta-D-fructose 6-phosphate + ATP = beta-D-fructose 1,6-bisphosphate + ADP + H(+) [RHEA:16109]
Step 4 of 4: fructose-bisphosphate aldolase (EC 4.1.2.13). Genes: NU09_1739 (A0A444WC31)
  beta-D-fructose 1,6-bisphosphate = D-glyceraldehyde 3-phosphate + dihydroxyacetone phosphate [RHEA:14729]

Sub-pathway: D-glyceraldehyde 3-phosphate from glycerone phosphate
Step 1 of 1: triose-phosphate isomerase (EC 5.3.1.1). Genes: tpiA (NU09_0968, A0A444WET2)
  D-glyceraldehyde 3-phosphate = dihydroxyacetone phosphate [RHEA:18585]

Sub-pathway: pyruvate from D-glyceraldehyde 3-phosphate
Step 2 of 5: phosphoglycerate kinase (EC 2.7.2.3). Genes: pgk (NU09_1466, A0A444WDP0)
  (2R)-3-phosphoglycerate + ATP = (2R)-3-phospho-glyceroyl phosphate + ADP [RHEA:14801]
Step 3 of 5: phosphoglycerate mutase (2,3-diphosphoglycerate-dependent) (EC 5.4.2.11); phosphoglycerate mutase (2,3-diphosphoglycerate-independent) (EC 5.4.2.12). Genes: gpmI (NU09_3222, A0A444W688)
  (2R)-2-phosphoglycerate = (2R)-3-phosphoglycerate [RHEA:15901]
Step 4 of 5: phosphopyruvate hydratase (EC 4.2.1.11). Genes: eno (NU09_0151, A0A444WI63)
  (2R)-2-phosphoglycerate = phosphoenolpyruvate + H2O [RHEA:10164]
Step 5 of 5: pyruvate kinase (EC 2.7.1.40). Genes: NU09_2892 (A0A444W766)
  pyruvate + ATP = phosphoenolpyruvate + ADP + H(+) [RHEA:18157]
